Methionine biosynthesis in Providencia stuartii MRSN 2154

Genome GCF_000259175.1 (Gammaproteobacteria); 8 of 10 orthologous groups present.

- ThrA, Homoserine dehydrogenase (COG0460; EC 1.1.1.3): S70_RS07135 (WP_014656818.1, 819 aa), S70_RS10940 (WP_014657256.1, 813 aa)
- MetA, Homoserine O-succinyltransferase (COG1897; EC 2.3.1.46): S70_RS08310 (WP_014656942.1, 309 aa)
- MetC, Cystathionine gamma-synthase (COG0626; EC 2.5.1.48): S70_RS05550 (WP_014656644.1, 397 aa), S70_RS06905 (WP_014656794.1, 395 aa), S70_RS10935 (WP_014657255.1, 386 aa)
- MET17, O-acetylhomoserine sulfhydrylase (COG2873; EC 2.5.1.49): S70_RS08035 (WP_004925996.1, 424 aa)
- MetE, Methionine synthase II (cobalamin-independent) (COG0620; EC 2.1.1.14): S70_RS07690 (WP_014656863.1, 757 aa)
- MetH1, Methionine synthase I (cobalamin-dependent), methyltransferase domain (COG0646; EC 2.1.1.13): S70_RS08260 (WP_040133413.1, 1221 aa)
- MetH2, Methionine synthase I, cobalamin-binding domain (COG1410; EC 2.1.1.13): S70_RS08260 (WP_040133413.1, 1221 aa)
- MetK, S-adenosylmethionine synthetase (COG0192; EC 2.5.1.6): S70_RS03910 (WP_004921998.1, 384 aa)
Not found in this genome: MET2 (COG2021), MetK2 (COG1812)
